Taurine biosynthesis in Urocitellus parryii

Class: Organosulfur biosynthesis. Proteins placed by automatic annotation (unreviewed entries).

Sub-pathway: hypotaurine from L-cysteine
Step 1 of 2: cysteine dioxygenase (EC 1.13.11.20). Genes: CDO1 (A0A8D2ICW2)
  L-cysteine + O2 = 3-sulfino-L-alanine + H(+) [RHEA:20441]
